IPO5: predicted functional interactions
Reactome functional interaction network. Organism: Homo sapiens.

- IPO5 has a predicted functional interaction (classifier score) with CLTC (0.92), CSE1L (0.97), ECT2 (0.90), IPO4 (0.97), IPO7 (0.95), IPO8 (0.90), IPO9 (0.94), KPNA1 (0.96), KPNA5 (0.89), KPNA6 (0.93), KPNB1 (0.98), NPM1 (0.96), NUP153 (0.93), NUP160 (0.89), NUP214 (0.89), POM121 (0.89), RAN (0.98), RANBP2 (0.95), RANBP6 (0.92), RPL23A (0.91), RPL7 (0.90), SQSTM1 (0.89), TNPO1 (0.97), TNPO2 (0.93), TRIM28 (0.88), XPO1 (0.95).